Transport in Rickettsia honei RB
Subsystem of 1175313.3 (emmamglass/ProbioticsAndWomensHealth), a genome-scale metabolic model of Rickettsia honei RB. It holds 47 reactions.
The model file names no subsystems; reactions are grouped by the subsystem or pathway that their identifiers have in BiGG, VMH, KEGG or MetaCyc, so a group may be only a fragment of its pathway.

- H2O [extracellular] + L-Asparagine [extracellular] + ATP [cytosol] -> L-Asparagine [cytosol] + ADP [cytosol] + Phosphate [cytosol] + H+ [cytosol]. L-asparagine transport via ABC system (periplasm) (EC 3.6.3.21), no gene assigned.
- L-Tyrosine [extracellular] + H2O [extracellular] + ATP [cytosol] -> ADP [cytosol] + Phosphate [cytosol] + H+ [cytosol] + L-Tyrosine [cytosol]. ATP phosphohydrolase (polar-amino-acid-importing) (EC 3.6.3.21), no gene assigned.
- Mn2+ [extracellular] + H2O [extracellular] + ATP [cytosol] <-> Mn2+ [cytosol] + ADP [cytosol] + Phosphate [cytosol] + H+ [cytosol]. Abc-Type Manganese Permease Complex (EC 3.6.3.35, 3.A.1.15.-, 7.2.2.c), no gene assigned.
- BIOT [extracellular] <-> BIOT [cytosol]. TRANS-RXN0-240.cp, no gene assigned.
- Riboflavin [extracellular] <-> Riboflavin [cytosol]. Riboflavin permease, no gene assigned.
- Oxalate [extracellular] + 2 H+ [extracellular] <-> 2 H+ [cytosol] + Oxalate [cytosol]. Oxalate transport via proton symport, no gene assigned.
- 2 Cl- [extracellular] + H+ [extracellular] <-> H+ [cytosol] + 2 Cl- [cytosol]. Chloride/Proton Antiport, no gene assigned.
- 2 L-Cysteine [extracellular] + 2 H+ [extracellular] <-> 2 H+ [cytosol] + 2 L-Cysteine [cytosol]. Cotransport of L-cysteine and H+, no gene assigned.
- Deoxycytidine [extracellular] <-> Deoxycytidine [cytosol]. deoxycytidine transport via diffusion (extracellular to periplasm), no gene assigned.
- 2 L-Phenylalanine [extracellular] + 2 H+ [extracellular] <-> 2 L-Phenylalanine [cytosol] + 2 H+ [cytosol]. Cotransport of L-phenylalanine and H+, no gene assigned.
- Thiamin [extracellular] + H2O [extracellular] + ATP [cytosol] -> ADP [cytosol] + Phosphate [cytosol] + H+ [cytosol] + Thiamin [cytosol]. Thiamine Transport Via Abc System (EC 7.6.2.p), no gene assigned.
- PAN [extracellular] <-> PAN [cytosol]. Pantothenate transport via diffusion (extracellular to periplasm), no gene assigned.
- D-Fructose [extracellular] + Phosphoenolpyruvate [cytosol] -> D-fructose-1-phosphate [cytosol] + Pyruvate [cytosol]. D-fructose transport via PEP:Pyr PTS, no gene assigned.
- 2 Na+ [extracellular] + Oxaloacetate [extracellular] + H+ [extracellular] <-> CO2 [cytosol] + Pyruvate [cytosol] + 2 Na+ [cytosol]. Oxaloacetate Decarboxylase (na pump), no gene assigned.
- Ca2+ [extracellular] + H2O [extracellular] + ATP [cytosol] <-> ADP [cytosol] + Phosphate [cytosol] + Ca2+ [cytosol] + H+ [cytosol]. calcium efflux  via ABC system (EC 3.6.3.-, 3.6.3.8, 7.2.2.h), no gene assigned.
- Co2+ [extracellular] <-> Co2+ [cytosol]. cobalt (Co+2) transport via diffusion (extracellular to periplasm), no gene assigned.
- 3 ADP [cytosol] + 3 Phosphate [extracellular] + 14 H+ [extracellular] <-> 3 H2O [cytosol] + 3 ATP [cytosol] + 11 H+ [cytosol]. Light_rxn_2, no gene assigned.
- Pyridoxol [extracellular] <-> Pyridoxol [cytosol]. Vitamin B6 Transport (Plasma Membrane), no gene assigned.
- Deoxyadenosine [extracellular] <-> Deoxyadenosine [cytosol]. deoxyadenosine transport via diffusion (extracellular to periplasm), no gene assigned.
- D-Ribose [extracellular] + H2O [extracellular] + ATP [cytosol] -> D-Ribose [cytosol] + ADP [cytosol] + Phosphate [cytosol] + H+ [cytosol]. Monosaccharide-Transporting Atpase (EC 3.6.3.17), no gene assigned.
- Menaquinol 8 [extracellular] + Trithionate [extracellular] <-> Sulfite [cytosol] + H2S2O3 [cytosol] + Menaquinone 8 [cytosol]. Trithionate Reductase, no gene assigned.
- PQQH2 [extracellular] + GLCN [extracellular] <-> GLCN [cytosol] + 2 H+ [cytosol] + Pyrroloquinoline-quinone [cytosol]. gluconate permease, no gene assigned.
- GLCN [extracellular] <-> GLCN [cytosol]. D-gluconate transport via diffusion (extracellular to periplasm), no gene assigned.
- 2 L-Glutamate [extracellular] + 2 H+ [extracellular] <-> 2 L-Glutamate [cytosol] + 2 H+ [cytosol]. Cotransport of L-glutamate and H+, no gene assigned.
- L-Glutamate [extracellular] + L-Proline [extracellular] <-> L-Proline [cytosol] + L-Glutamate [cytosol]. -, no gene assigned.
- L-Threonine [extracellular] + H2O [extracellular] + ATP [cytosol] -> ADP [cytosol] + Phosphate [cytosol] + H+ [cytosol] + L-Threonine [cytosol]. Atp Phosphohydrolase (Polar-Amino-Acid-Importing) (EC 3.6.3.21), no gene assigned.
- 2 NADPH [cytosol] + O2 [cytosol] + 14 H+ [cytosol] -> 2 H2O [extracellular] + 2 NADP [cytosol] + 12 H+ [extracellular]. Light_rxn_1, no gene assigned.
- H+ [extracellular] + Nitrite [extracellular] + 3 Menaquinol 8 [extracellular] -> 2 H2O [cytosol] + NH3 [cytosol] + 3 Menaquinone 8 [cytosol]. nitrite Reductase (Menaquinole-8, periplasm), no gene assigned.
- 2 H+ [extracellular] + 2 L-Histidine [extracellular] <-> 2 H+ [cytosol] + 2 L-Histidine [cytosol]. Cotransport of L-histidine and H+, no gene assigned.
- L-Valine [extracellular] <-> L-Valine [cytosol]. Trans-Rxnbwi-115362.Ce.Maizeexp.Val_Val, no gene assigned.
- 2 L-Methionine [extracellular] + 2 H+ [extracellular] <-> 2 L-Methionine [cytosol] + 2 H+ [cytosol]. Cotransport of L-methionine and H+, no gene assigned.
- L-Valine [extracellular] + H2O [extracellular] + ATP [cytosol] -> ADP [cytosol] + Phosphate [cytosol] + H+ [cytosol] + L-Valine [cytosol]. Nonpolar-Amino-Acid-Transporting Atpase (EC 3.6.3.22), no gene assigned.
- H2O [extracellular] + ATP [cytosol] + Mg [extracellular] -> ADP [cytosol] + Phosphate [cytosol] + H+ [cytosol] + Mg [cytosol]. Mg2+-Importing Atpase (EC 3.6.3.2, 7.2.2.m), no gene assigned.
- Citrulline [extracellular] <-> Citrulline [cytosol]. TRANS-RXN-227.cm, no gene assigned.
- Oxaloacetate [extracellular] + H+ [extracellular] + Citrate [extracellular] <-> Oxaloacetate [cytosol] + H+ [cytosol] + Citrate [cytosol]. JM_Cre_733, no gene assigned.
- 2 L-Alanine [extracellular] + 2 H+ [extracellular] <-> 2 L-Alanine [cytosol] + 2 H+ [cytosol]. Cotransport of L-alanine and H+, no gene assigned.
- H2O [extracellular] + ATP [cytosol] + L-Tryptophan [extracellular] -> ADP [cytosol] + Phosphate [cytosol] + L-Tryptophan [cytosol] + H+ [cytosol]. Nonpolar-Amino-Acid-Transporting Atpase (EC 3.6.3.22), no gene assigned.
- 2 H+ [extracellular] + 2 L-Leucine [extracellular] <-> 2 H+ [cytosol] + 2 L-Leucine [cytosol]. Cotransport of L-leucine and H+, no gene assigned.
- Nicotinamide [extracellular] <-> Nicotinamide [cytosol]. Nicotinamide Transport, no gene assigned.
- Folate [extracellular] <-> Folate [cytosol]. Folate Transport (Plasma Membrane), no gene assigned.
- D-Fructose [extracellular] <-> D-Fructose [cytosol]. D-fructose transport via diffusion (extracellular to periplasm), no gene assigned.
- L-Aspartate [extracellular] + Na+ [extracellular] <-> L-Aspartate [cytosol] + Na+ [cytosol]. Aspartate:Na+ symporter, no gene assigned.
- L-Arginine [extracellular] + L-Glutamine [extracellular] <-> L-Arginine [cytosol] + L-Glutamine [cytosol]. sodium independent glutamine/arginine exchange, no gene assigned.
- 2 Glycine [extracellular] + 2 H+ [extracellular] <-> 2 Glycine [cytosol] + 2 H+ [cytosol]. Cotransport of L-glycine and H+, no gene assigned.
- L-Isoleucine [extracellular] + H2O [extracellular] + ATP [cytosol] -> ADP [cytosol] + Phosphate [cytosol] + H+ [cytosol] + L-Isoleucine [cytosol]. Nonpolar-Amino-Acid-Transporting Atpase (EC 3.6.3.22), no gene assigned.
- L-Lysine [extracellular] + H+ [extracellular] <-> L-Lysine [cytosol] + H+ [cytosol]. L-Lysine Transport Out Via Proton Antiport Reversible, no gene assigned.
- 2 L-Serine [extracellular] + 2 H+ [extracellular] <-> 2 L-Serine [cytosol] + 2 H+ [cytosol]. Cotransport of L-serine and H+, no gene assigned.